Organism: Solanum lycopersicum
Source: MapMan bin assignment (MapMan store resource 539)

Genes assigned to this bin (1):
- MSH1 (DNA mismatch repair protein MSH1)

MapMan bin: Cell division > DNA replication > organelle machinery > genome stability maintenance > regulatory protein (MSH1)
Identifier: 13.1.6.8.5
Parent bin: Cell division > DNA replication > organelle machinery > genome stability maintenance
